Protoporphyrin-IX biosynthesis in Streptomyces melanosporofaciens

Class: Porphyrin-containing compound metabolism. Proteins placed by automatic annotation (unreviewed entries).

Sub-pathway: 5-aminolevulinate from L-glutamyl-tRNA(Glu)
Step 1 of 2: glutamyl-tRNA reductase (EC 1.2.1.70). Genes: hemA (SAMN04490356_3897, A0A1H4RZ15)
  (S)-4-amino-5-oxopentanoate + tRNA(Glu) + NADP(+) = L-glutamyl-tRNA(Glu) + NADPH + H(+) [RHEA:12344]
Step 2 of 2: glutamate-1-semialdehyde 2,1-aminomutase (EC 5.4.3.8). Genes: hemL (SAMN04490356_3919, A0A1H4S0R9)
  (S)-4-amino-5-oxopentanoate = 5-aminolevulinate [RHEA:14265]

Sub-pathway: coproporphyrinogen-III from 5-aminolevulinate
Step 1 of 4: porphobilinogen synthase (EC 4.2.1.24). Genes: SAMN04490356_3900 (A0A1H4RZJ2)
  2 5-aminolevulinate = porphobilinogen + 2 H2O + H(+) [RHEA:24064]
Step 4 of 4: uroporphyrinogen decarboxylase (EC 4.1.1.37). Genes: hemE (SAMN04490356_5383, A0A1H4V2Y7)
  uroporphyrinogen III + 4 H(+) = coproporphyrinogen III + 4 CO2 [RHEA:19865]
